RNA processing > RNA modification > N6-threonylcarbamoylation > threonylcarbamoyl-AMP synthase (SUA5)
Tripterygium wilfordii, MapMan bin assignment (PLAZA 5.0)

Identifier: 16.5.2.1
Parent bin: RNA processing > RNA modification > N6-threonylcarbamoylation

Genes assigned to this bin (2):
- TWI79G0533
- TWI56G1218
